# RNA processing > RNA 3'-end processing > mRNA polyadenylation > Cleavage and Polyadenylation Specificity Factor (CPSF) complex > component CPSF100/Ydh1

Organism: Micromonas commoda
Source: MapMan bin assignment (PLAZA 5.0)

Genes assigned to this bin (2):
- MCO01G235
- MCO01G234

Identifier: 16.3.1.2.2
Parent bin: RNA processing > RNA 3'-end processing > mRNA polyadenylation > Cleavage and Polyadenylation Specificity Factor (CPSF) complex
